A KEGG organism pathway
Organism: Pollicipes pollicipes (gooseneck barnacle) (Eukaryotes > Animals > other Arthropods > Crustaceans)
Projected from a reference pathway through KEGG orthologs, so not all of it need apply to this organism.

[Reactions]
Riboflavin => FMN. ATP + Riboflavin <=> ADP + FMN (R00549, EC 2.7.1.26). Catalysed by riboflavin kinase: 119090453, 119106886.
FMN => Riboflavin. FMN + H2O <=> Riboflavin + Orthophosphate (R00548, EC 3.1.3.2). Catalysed by low molecular weight phosphotyrosine protein phosphatase: 119107902, 119108475; lysosomal acid phosphatase: 119091408, 119091464, 119092666, 119114127, 119114130, 119114131.
FAD => FMN. FAD + H2O <=> AMP + FMN (R00160, EC 3.6.1.9). Catalysed by ectonucleotide pyrophosphatase/phosphodiesterase family member 1/3: 119097775, 119099741, 119101849.

The pathway described above: Riboflavin metabolism - Pollicipes pollicipes (gooseneck barnacle)
KEGG pathway ppoi00740
Class: Metabolism > Metabolism of cofactors and vitamins
